Bacillus cereus VKM B-370
=========================

Carbohydrate-active enzymes of this genome, by CAZy family (locus or protein name [GenBank protein]).
Taxonomy ID: 1396
Lineage: cellular organisms; Bacteria; Bacillati; Bacillota; Bacilli; Caryophanales; Bacillaceae; Bacillus; group; Bacillus cereus
Glycoside Hydrolases (GH) in 34 proteins; GlycosylTransferases (GT) in 53 proteins; Carbohydrate Esterases (CE) in 14 proteins; Auxiliary Activitys (AA) in 3 proteins; Carbohydrate-Binding Modules (CBM) in 19 proteins

GH4 (1): JTF64_21000 (CelF) [QRY14451.1]
GH5 (1): JTF64_02135 [QRY18214.1]
GH8 (1): JTF64_06245 [QRY16852.1]
GH13 (5): JTF64_13730 [QRY13168.1]; JTF64_02435 (AmyS) [QRY16140.1]; JTF64_17480 [QRY13844.1]; JTF64_26885 (MalL) [QRY15549.1]; JTF64_16400 (TreC) [QRY13655.1]
GH18 (1): JTF64_01110 [QRY15885.1]
GH18+CBM2 (1): JTF64_17405 [QRY13830.1]
GH18+CBM5 (1): JTF64_28670 [QRY18430.1]
GH18+CE4+GT2 (1): JTF64_02690 [QRY16188.1]
GH23 (4): JTF64_07445 [QRY17071.1]; JTF64_11235 [QRY17787.1]; JTF64_28305 [QRY18365.1]; JTF64_01245 [QRY18210.1]
GH25 (3): JTF64_01340 [QRY15929.1]; JTF64_08445 [QRY17259.1]; JTF64_05505 [QRY16714.1]
GH32 (1): JTF64_28620 (ScrB) [QRY18421.1]
GH73 (3): JTF64_29020 [QRY18660.1]; JTF64_15095 [QRY13423.1]; JTF64_07330 [QRY17051.1]
GH113 (1): JTF64_03490 [QRY16333.1]
GH126 (1): JTF64_20930 [QRY14437.1]
GH170 (3): JTF64_15530 [QRY13510.1]; JTF64_15350 [QRY13474.1]; JTF64_15500 [QRY13504.1]
GHnc (1): JTF64_09955 [QRY17545.1]
GT1 (5): JTF64_06470 [QRY16893.1]; JTF64_05625 [QRY16736.1]; JTF64_06055 (fragment) [QRY18239.1]; JTF64_09450 [QRY17451.1]; JTF64_06060 (fragment) [QRY16817.1]
GT2 (13): JTF64_13475 [QRY13117.1]; JTF64_13495 [QRY13121.1]; JTF64_08655 [QRY17299.1]; JTF64_20715 [QRY14394.1]; JTF64_02240 [QRY16104.1]; JTF64_19885 [QRY14233.1]; JTF64_20855 [QRY14422.1]; JTF64_19900 [QRY14236.1]; JTF64_20690 [QRY14390.1]; JTF64_10160 [QRY17583.1]; JTF64_02235 [QRY16103.1]; JTF64_11600 [QRY17856.1]; JTF64_19915 [QRY14239.1]
GT2+GT2 (3): JTF64_10095 [QRY17571.1]; JTF64_17100 [QRY18291.1]; JTF64_17115 [QRY18292.1]
GT4 (6): JTF64_11880 (BshA) [QRY17909.1]; JTF64_19945 [QRY14245.1]; JTF64_11595 [QRY17855.1]; JTF64_10200 [QRY17591.1]; JTF64_20700 (fragment) [QRY18311.1]; JTF64_23155 [QRY14834.1]
GT5 (1): JTF64_22550 (GlgA) [QRY14717.1]
GT26 (2): JTF64_05265 [QRY16669.1]; JTF64_19950 [QRY14246.1]
GT28 (4): JTF64_00975 [QRY15858.1]; JTF64_00175 (MurG) [QRY18206.1]; JTF64_25685 [QRY15321.1]; JTF64_17080 [QRY13769.1]
GT35 (1): JTF64_22555 (GlgP) [QRY14718.1]
GT51 (7): JTF64_14105 [QRY13239.1]; JTF64_08385 [QRY17248.1]; JTF64_12280 [QRY17987.1]; JTF64_27965 [QRY18549.1]; JTF64_16835 [QRY13740.1]; JTF64_11810 [QRY17895.1]; JTF64_20165 [QRY14288.1]
GT102 (1): JTF64_08650 [QRY17298.1]
GT119 (5): JTF64_00170 (SpovE) [QRY15700.1]; JTF64_27225 [QRY15616.1]; JTF64_27605 [QRY18488.1]; JTF64_26155 [QRY15411.1]; JTF64_13500 [QRY13122.1]
GT121 (1): JTF64_11605 [QRY17857.1]
GTnc (2): JTF64_02270 (PseG) [QRY16110.1]; JTF64_20695 [QRY14391.1]
GTnc+GTnc (1): JTF64_02185 [QRY16093.1]
CE4 (11): JTF64_21025 [QRY14456.1]; JTF64_18710 (PdaB) [QRY14035.1]; JTF64_09995 [QRY17552.1]; JTF64_01630 (PdaB) [QRY15984.1]; JTF64_07310 [QRY17047.1]; JTF64_17210 (PdaA) [QRY13792.1]; JTF64_03860 [QRY16406.1]; JTF64_10660 [QRY17678.1]; JTF64_00705 [QRY15804.1]; JTF64_04925 [QRY16605.1]; JTF64_09945 [QRY17543.1]
CE9 (1): JTF64_26680 (NagA) [QRY18342.1]
CE14 (1): JTF64_11885 (Bshb1) [QRY17910.1]
AA10 (1): JTF64_05475 [QRY16709.1]
AA10+CBM5 (2): JTF64_02220 [QRY16100.1]; JTF64_05630 [QRY16737.1]
CBM5 (2): JTF64_28010 [QRY18558.1]; JTF64_28575 [QRY18412.1]
CBM34+GH13 (1): JTF64_26890 [QRY15550.1]
CBM41+CBM48+GH13 (1): JTF64_05955 (PulA) [QRY16799.1]
CBM48+GH13 (1): JTF64_22535 (GlgB) [QRY14714.1]
CBM50 (4): JTF64_12125 [QRY17957.1]; JTF64_24825 (ExsA) [QRY15154.1]; JTF64_24660 (SpoviD) [QRY15121.1]; JTF64_12160 [QRY17964.1]
CBM50+CBM50 (1): JTF64_00910 [QRY15845.1]
CBM50+CBM50+GH18 (1): JTF64_01675 [QRY15993.1]
CBM68+CBM48+GH13 (1): JTF64_23425 (PulA) [QRY14888.1]
CBM92 (1): JTF64_02145 [QRY16085.1]